GnRH signaling pathway - Lipotes vexillifer (Yangtze River dolphin)
KEGG pathway lve04912
Organism: Lipotes vexillifer (Yangtze River dolphin) (Eukaryotes > Animals > Mammals > Artiodactyla)
The steps and any description are KEGG's general ones. This genome's genes are matched to them by orthology.
Class: Organismal Systems > Endocrine system

Gonadotropin-releasing hormone (GnRH) secretion from the hypothalamus acts upon its receptor in the anterior pituitary to regulate the production and release of the gonadotropins, LH and FSH. The GnRHR is coupled to Gq/11 proteins to activate phospholipase C which transmits its signal to diacylglycerol (DAG) and inositol 1,4,5-trisphosphate (IP3). DAG activates the intracellular protein kinase C (PKC) pathway and IP3 stimulates release of intracellular calcium. In addition to the classical Gq/11, coupling of Gs is occasionally observed in a cell-specific fashion. Signaling downstream of protein kinase C (PKC) leads to transactivation of the epidermal growth factor (EGF) receptor and activation of mitogen-activated protein kinases (MAPKs), including extracellular-signal-regulated kinase (ERK), Jun N-terminal kinase (JNK) and p38 MAPK. Active MAPKs translocate to the nucleus, resulting in activation of transcription factors and rapid induction of early genes.

Interactions and regulation (reference wiring, genes placed by orthology)
* GNRH1/GNRH2P activates GNRHR/103074337 [GNRHR].
* GNRHR/103074337 [GNRHR] activates GNAS/103085385 [GNAS] and GNAQ/GNA11.
* GNAS/103085385 [GNAS] activates ADCY1 group (ADCY1, ADCY2, ADCY3, ADCY4, ADCY5, ADCY6, ADCY7, ADCY8, ADCY9).
* ADCY1 group is linked to PRKACB/PRKACA via 3',5'-Cyclic AMP.
* PRKACB/PRKACA activates ATF4 by phosphorylation.
* GNAQ/GNA11 activates PLCB2 group (PLCB2, PLCB3, PLCB4, PLCB1).
* PLCB2 group is linked to ITPR1/ITPR2/ITPR3 via D-myo-Inositol 1,4,5-trisphosphate.
* PLCB2 group is linked to PRKCA/PRKCB/PRKCD via Diacylglycerol.
* ITPR1/ITPR2/ITPR3 is linked to CALM3 group (CALM3, CALML6, CALM1, CALM2, CALML4, CALML5, 103074541 [CALM]) via Calcium cation.
* CALM3 group activates CAMK2D group (CAMK2D, CAMK2B, CAMK2G, CAMK2A).
* PRKCA/PRKCB/PRKCD acts indirectly on MAP3K1 group (MAP3K1, MAP3K2, MAP3K3, MAP3K4), MAPK7, PLA2G4F group (PLA2G4F, PLA2G4B, PLA2G4A, PLA2G4D, PLA2G4E), PLD2/PLD1, SRC, PTK2B and MMP14.
* PRKCA/PRKCB/PRKCD activates RAF1 by phosphorylation.
* MAP3K1 group activates MAP2K3/103081641 [MAP2K6] by phosphorylation.
* MAP2K3/103081641 [MAP2K6] activates MAPK11 group (MAPK11, MAPK12, MAPK14, MAPK13) by phosphorylation.
* MMP14 binds MMP2.
* MMP2 activates HBEGF.
* HBEGF activates EGFR.
* EGFR activates GRB2.
* GRB2 activates SOS1/SOS2.
* SOS1/SOS2 activates HRAS/KRAS/NRAS.
* HRAS/KRAS/NRAS activates RAF1.
* RAF1 activates MAP2K1/MAP2K2 by phosphorylation.
* MAP2K1/MAP2K2 activates MAPK1/MAPK3 by phosphorylation.
* MAPK1/MAPK3 activates ELK1 and EGR1 by phosphorylation.
* SRC acts indirectly on CDC42.
* SRC activates EGFR by phosphorylation.
* SRC indirectly activates HRAS/KRAS/NRAS.
* CDC42 acts indirectly on MAP3K1.
* MAP3K1 activates MAP2K4/MAP2K7 by phosphorylation.
* MAP2K4/MAP2K7 activates MAPK8/MAPK9/MAPK10 by phosphorylation.
* MAPK8/MAPK9/MAPK10 activates JUN by phosphorylation.

Genes
* GNRH1 (103070213): gonadotropin releasing hormone 1 [K05252]
* GNRH2P (103085292): gonadotropin releasing hormone 2 [K05252]
* 103074337: putative gonadotropin-releasing hormone II receptor-like [K04280]
* GNRHR (103079467): gonadotropin releasing hormone receptor [K04280]
* GNAS (103089051): guanine nucleotide-binding protein G(s) subunit alpha isoforms XLas-like [K04632]
* 103085385: guanine nucleotide-binding protein G(s) subunit alpha [K04632]
* ADCY1 (103081539): adenylate cyclase type 1 [K08041; EC 4.6.1.1]
* ADCY2 (103084817): adenylate cyclase type 2 isoform X1 [K08042; EC 4.6.1.1]
* ADCY3 (103076182): adenylate cyclase type 3 [K08043; EC 4.6.1.1]
* ADCY4 (103075499): adenylate cyclase type 4 isoform X1 [K08044; EC 4.6.1.1]
* ADCY5 (103091169): adenylate cyclase type 5 isoform X1 [K08045; EC 4.6.1.1]
* ADCY6 (103075153): adenylate cyclase type 6 isoform X1 [K08046; EC 4.6.1.1]
* ADCY7 (103078677): adenylate cyclase type 7 [K08047; EC 4.6.1.1]
* ADCY8 (103085845): adenylate cyclase type 8 [K08048; EC 4.6.1.1]
* ADCY9 (103070451): adenylate cyclase type 9 [K08049; EC 4.6.1.1]
* PRKACB (103077464): cAMP-dependent protein kinase catalytic subunit beta [K04345; EC 2.7.11.11]
* PRKACA (103074112): cAMP-dependent protein kinase catalytic subunit alpha isoform X1 [K04345; EC 2.7.11.11]
* ATF4 (103083306): cyclic AMP-dependent transcription factor ATF-4 [K04374]
* GNAQ (103082420): guanine nucleotide-binding protein G(q) subunit alpha [K04634]
* GNA11 (103076924): guanine nucleotide-binding protein subunit alpha-11 [K04635]
* PLCB2 (103086280): 1-phosphatidylinositol 4,5-bisphosphate phosphodiesterase beta-2 [K05858; EC 3.1.4.11]
* PLCB3 (103083884): 1-phosphatidylinositol 4,5-bisphosphate phosphodiesterase beta-3 isoform X1 [K05858; EC 3.1.4.11]
* PLCB4 (103078639): 1-phosphatidylinositol 4,5-bisphosphate phosphodiesterase beta-4 isoform X1 [K05858; EC 3.1.4.11]
* PLCB1 (103079287): 1-phosphatidylinositol 4,5-bisphosphate phosphodiesterase beta-1 isoform X1 [K05858; EC 3.1.4.11]
* ITPR1 (103079294): inositol 1,4,5-trisphosphate receptor type 1 isoform X1 [K04958]
* ITPR2 (103078697): inositol 1,4,5-trisphosphate receptor type 2 [K04959]
* ITPR3 (103070387): inositol 1,4,5-trisphosphate receptor type 3 [K04960]
* CALM3 (103091655): calmodulin [K02183]
* CALML6 (103079915): calmodulin-like protein 6 [K02183]
* CALM1 (103080762): calmodulin isoform X1 [K02183]
* CALM2 (103087479): calmodulin [K02183]
* CALML4 (103072156): LOW QUALITY PROTEIN: calmodulin-like protein 4 [K02183]
* 103074541: LOW QUALITY PROTEIN: calmodulin-like protein 1-like [K02183]
* CALML5 (103074817): calmodulin-like protein 5 [K02183]
* CAMK2D (103088458): LOW QUALITY PROTEIN: calcium/calmodulin-dependent protein kinase type II subunit delta [K04515; EC 2.7.11.17]
* CAMK2B (103075213): calcium/calmodulin-dependent protein kinase type II subunit beta isoform X1 [K04515; EC 2.7.11.17]
* CAMK2G (103072903): calcium/calmodulin-dependent protein kinase type II subunit gamma [K04515; EC 2.7.11.17]
* CAMK2A (103081366): calcium/calmodulin-dependent protein kinase type II subunit alpha isoform X1 [K04515; EC 2.7.11.17]
* PRKCA (103073028): protein kinase C alpha type isoform X1 [K02677; EC 2.7.11.13]
* PRKCB (103090549): protein kinase C beta type isoform X1 [K19662; EC 2.7.11.13]
* PRKCD (103073166): protein kinase C delta type [K06068; EC 2.7.11.13]
* CACNA1C (103087340): voltage-dependent L-type calcium channel subunit alpha-1C isoform X1 [K04850]
* CACNA1D (103074544): voltage-dependent L-type calcium channel subunit alpha-1D isoform X1 [K04851]
* CACNA1F (103082192): voltage-dependent L-type calcium channel subunit alpha-1F isoform X1 [K04853]
* CACNA1S (103090575): voltage-dependent L-type calcium channel subunit alpha-1S [K04857]
* MAP3K1 (103083385): mitogen-activated protein kinase kinase kinase 1 [K04416; EC 2.7.11.25]
* MAP3K2 (103083140): mitogen-activated protein kinase kinase kinase 2 [K04420; EC 2.7.11.25]
* MAP3K3 (103076636): mitogen-activated protein kinase kinase kinase 3 [K04421; EC 2.7.11.25]
* MAP3K4 (103075844): mitogen-activated protein kinase kinase kinase 4 [K04428; EC 2.7.11.25]
* MAP2K3 (103091611): dual specificity mitogen-activated protein kinase kinase 3 [K04432; EC 2.7.12.2]
* 103081641: LOW QUALITY PROTEIN: dual specificity mitogen-activated protein kinase kinase 6-like [K04433; EC 2.7.12.2]
* MAPK11 (103083209): mitogen-activated protein kinase 11 [K04441; EC 2.7.11.24]
* MAPK12 (103077530): mitogen-activated protein kinase 12 [K04441; EC 2.7.11.24]
* MAPK14 (103078049): mitogen-activated protein kinase 14 isoform X1 [K04441; EC 2.7.11.24]
* MAPK13 (103078710): mitogen-activated protein kinase 13 [K04441; EC 2.7.11.24]
* MAPK7 (103080813): mitogen-activated protein kinase 7 [K04464; EC 2.7.11.24]
* PLA2G4F (103090681): cytosolic phospholipase A2 zeta [K16342; EC 3.1.1.4]
* PLA2G4B (103090934): cytosolic phospholipase A2 beta [K16342; EC 3.1.1.4]
* PLA2G4A (103089071): cytosolic phospholipase A2 [K16342; EC 3.1.1.4]
* PLA2G4D (103083510): LOW QUALITY PROTEIN: cytosolic phospholipase A2 delta [K16342; EC 3.1.1.4]
* PLA2G4E (103083784): cytosolic phospholipase A2 epsilon [K16342; EC 3.1.1.4]
* PLD2 (103069742): phospholipase D2 isoform X1 [K01115; EC 3.1.4.4]
* PLD1 (103084538): phospholipase D1 isoform X1 [K01115; EC 3.1.4.4]
* SRC (103072342): proto-oncogene tyrosine-protein kinase Src [K05704; EC 2.7.10.2]
* CDC42 (103088294): cell division control protein 42 homolog isoform X1 [K04393]
* MAP2K4 (103091203): dual specificity mitogen-activated protein kinase kinase 4 isoform X1 [K04430; EC 2.7.12.2]
* MAP2K7 (103091499): dual specificity mitogen-activated protein kinase kinase 7 isoform X1 [K04431; EC 2.7.12.2]
* MAPK8 (103084630): mitogen-activated protein kinase 8 isoform X1 [K04440; EC 2.7.11.24]
* MAPK9 (103087676): mitogen-activated protein kinase 9 isoform X1 [K04440; EC 2.7.11.24]
* MAPK10 (103078792): mitogen-activated protein kinase 10 isoform X1 [K04440; EC 2.7.11.24]
* JUN (103071861): transcription factor AP-1 [K04448]
* LHB (103086103): luteinizing hormone beta polypeptide [K08521]
* CGA (103072990): glycoprotein hormones, alpha polypeptide [K08522]
* 103074712: follitropin subunit beta-like [K05250]
* PTK2B (103083166): protein-tyrosine kinase 2-beta isoform X1 [K05871; EC 2.7.10.2]
* MMP2 (103071760): matrix metallopeptidase 2 [K01398; EC 3.4.24.24]
* MMP14 (103081188): matrix metallopeptidase 14 [K07763; EC 3.4.24.80]
* HBEGF (103074900): heparin binding EGF like growth factor [K08523]
* EGFR (103071962): epidermal growth factor receptor isoform X1 [K04361; EC 2.7.10.1]
* GRB2 (103079766): growth factor receptor-bound protein 2 isoform X1 [K04364]
* SOS1 (103079242): son of sevenless homolog 1 [K03099]
* SOS2 (103081084): son of sevenless homolog 2-like [K03099]
* HRAS (103076043): GTPase HRas isoform X1 [K02833]
* KRAS (103077579): GTPase KRas [K07827]
* NRAS (103068734): GTPase NRas [K07828]
* RAF1 (103087933): RAF proto-oncogene serine/threonine-protein kinase isoform X1 [K04366; EC 2.7.11.1]
* MAP2K1 (103082805): dual specificity mitogen-activated protein kinase kinase 1 isoform X1 [K04368; EC 2.7.12.2]
* MAP2K2 (103090769): dual specificity mitogen-activated protein kinase kinase 2 [K04369; EC 2.7.12.2]
* MAPK1 (103070260): mitogen-activated protein kinase 1 isoform X1 [K04371; EC 2.7.11.24]
* MAPK3 (103075543): mitogen-activated protein kinase 3 [K04371; EC 2.7.11.24]
* ELK1 (103091628): ETS domain-containing protein Elk-1 isoform X1 [K04375]
* EGR1 (103090503): early growth response 1 [K09203]

Compounds on the reference map, across all species
Calcium cation; Diacylglycerol; Arachidonate; Phosphatidate; 3',5'-Cyclic AMP; D-myo-Inositol 1,4,5-trisphosphate

Related pathways
* MAPK signaling pathway; Calcium signaling pathway; cAMP signaling pathway; Cytokine-cytokine receptor interaction; Neuroactive ligand-receptor interaction
